Organism: Pseudaquabacterium pictum. Proteins placed by automatic annotation (unreviewed entries).

Member: cytochrome-c oxidase (EC 7.1.1.9). Genes: coxA (AQPW35_26850, A0A480APX3), AQPW35_14880 (A0A480APY2)
  4 Fe(II)-[cytochrome c] + O2 + 8 H(+)(in) = 4 Fe(III)-[cytochrome c] + 2 H2O + 4 H(+)(out) [RHEA:11436]
Other members. Genes: AQPW35_14910 (A0A480ANU4)

Pathway: oxidative phosphorylation (energy metabolism) in Pseudaquabacterium pictum.
